Organism: Spirodela polyrhiza
Source: MapMan bin assignment (PLAZA 5.0)

Genes assigned to this bin (1):
- Spipo0G0059900

MapMan bin: External stimuli response > gravity > sensing and signalling > ubiquitin protein ligase (WAV3)
Identifier: 26.3.1.6
Parent bin: External stimuli response > gravity > sensing and signalling
